EMBL GEMs Glycomyces harbinensis CGMCC 4 3516: Transport, extracellular
Organism: Glycomyces harbinensis CGMCC 4 3516
34 reactions and 23 genes.
The model file names no subsystems; reactions are grouped by the subsystem or pathway that their identifiers have in BiGG, VMH, KEGG or MetaCyc, so a group may be only a fragment of its pathway.

- Acetaldehyde [extracellular space] <=> Acetaldehyde [cytosol]. Acetaldehyde reversible transport, spontaneous (no gene).
- D Arabinose [extracellular space] <=> D Arabinose [cytosol]. D arabinose reversible transport, no gene assigned.
- L-Arginine [extracellular space] + H+ [extracellular space] => L-Arginine [cytosol] + H+ [cytosol]. L arganine reversible transport via proton symport, encoded by WP_091031980.1.
- L-Arginine [extracellular space] <=> L-Arginine [cytosol]. ARGtiDF, encoded by WP_091031980.1.
- Benzoate [extracellular space] <=> Benzoate [cytosol]. Benzoate transport (diffusion), spontaneous (no gene).
- CO2 [extracellular space] <=> CO2 [cytosol]. CO2 transporter via diffusion, spontaneous (no gene).
- Deoxyadenosine [extracellular space] + H+ [extracellular space] => Deoxyadenosine [cytosol] + H+ [cytosol]. Deoxyadenosine transport in via proton symport, encoded by WP_091027392.1.
- ATP [cytosol] + H2O [cytosol] + Deoxyribose [extracellular space] => ADP [cytosol] + H+ [cytosol] + Phosphate [cytosol] + Deoxyribose [cytosol]. Deoxyribose transport via ABC system, no gene assigned.
- Ethanolamine [extracellular space] <=> Ethanolamine [cytosol]. Ethanolamine transport via diffusion  extracellular, no gene assigned.
- D-Glucose [extracellular space] + H+ [extracellular space] => D-Glucose [cytosol] + H+ [cytosol]. D-glucose transport in via proton symport, encoded by WP_091038324.1.
- D-Glyceraldehyde [extracellular space] <=> D-Glyceraldehyde [cytosol]. Glyceraldehyde facilitated diffusion, encoded by WP_091039156.1.
- Glycerol [cytosol] <=> Glycerol [extracellular space]. Glycerol transport via channel, encoded by WP_091039156.1.
- Guanosine [extracellular space] + H+ [extracellular space] => Guanosine [cytosol] + H+ [cytosol]. Guanosine transport in via proton symport, encoded by WP_091027392.1.
- Guanine [extracellular space] + H+ [extracellular space] => Guanine [cytosol] + H+ [cytosol]. Guanine reversible transport via proton symport, encoded by WP_091040216.1.
- H2O [extracellular space] <=> H2O [cytosol]. H2O transport via diffusion, encoded by WP_091032564.1 (can also be spontaneous).
- Hydrogen sulfide [extracellular space] <=> Hydrogen sulfide [cytosol]. H2St, spontaneous (no gene).
- H+ [extracellular space] + Hypoxanthine [extracellular space] => H+ [cytosol] + Hypoxanthine [cytosol]. Hypoxanthine reversible transport via proton symport, encoded by WP_091040216.1.
- H+ [extracellular space] + L-Idonate [extracellular space] <=> H+ [cytosol] + L-Idonate [cytosol]. L-idonate transport via proton symport, reversible (EC 3.6.3), encoded by WP_091040629.1.
- H+ [extracellular space] + Potassium [extracellular space] => H+ [cytosol] + Potassium [cytosol]. Potassium reversible transport  via proton symport, encoded by WP_091028886.1 or WP_091040240.1 or (WP_091040240.1 and WP_091040241.1).
- L-Lysine [extracellular space] <=> L-Lysine [cytosol]. LYStiDF, encoded by WP_091031980.1.
- Sodium [cytosol] + H+ [extracellular space] => H+ [cytosol] + Sodium [extracellular space]. Sodium proton antiporter  HNA is 11, encoded by WP_091027968.1 or WP_091036085.1 or WP_091036089.1 or WP_091036094.1 or WP_091036106.1 or WP_091037285.1 or WP_091039610.1.
- Ammonium [extracellular space] <=> Ammonium [cytosol]. Ammonia reversible transport, encoded by WP_091030378.1 (can also be spontaneous).
- Nitric oxide [extracellular space] <=> Nitric oxide [cytosol]. NO transport (diffusion), no gene assigned.
- O2 [extracellular space] <=> O2 [cytosol]. O2 transport  diffusion, spontaneous (no gene).
- Ornithine [extracellular space] <=> Ornithine [cytosol]. Ornithine transport via diffusion, encoded by WP_091031980.1.
- H+ [extracellular space] + Phosphate [extracellular space] <=> H+ [cytosol] + Phosphate [cytosol]. Phosphate reversible transport via symport, encoded by WP_091027281.1 or WP_091036189.1.
- H+ [extracellular space] + (R)-Pantothenate [extracellular space] <=> H+ [cytosol] + (R)-Pantothenate [cytosol]. Pantothenate reversible transport via proton symport, encoded by WP_091038647.1.
- H+ [extracellular space] + Putrescine [extracellular space] => H+ [cytosol] + Putrescine [cytosol]. Putrescine transport in via proton symport, reversible, no gene assigned.
- Spermidine [cytosol] + H+ [extracellular space] => H+ [cytosol] + Spermidine [extracellular space]. Spermidine transport out via proton antiport, encoded by WP_091032548.1.
- H+ [extracellular space] + Succinate [extracellular space] <=> H+ [cytosol] + Succinate [cytosol]. Succinate transport via proton symport, encoded by WP_091039368.1.
- Urea [extracellular space] <=> Urea [cytosol]. Urea transport via facilitate diffusion, encoded by WP_091039156.1.
- H+ [extracellular space] + Xanthosine [extracellular space] <=> H+ [cytosol] + Xanthosine [cytosol]. Xanthosine transport in via proton symport, encoded by WP_091027392.1.
- 2-Oxoglutarate [cytosol] + L-Malate [extracellular space] <=> L-Malate [cytosol] + 2-Oxoglutarate [extracellular space]. Alpha ketoglutaratemalate transporter, encoded by WP_091039368.1.
- 2-Oxoglutarate [extracellular space] + H+ [extracellular space] <=> 2-Oxoglutarate [cytosol] + H+ [cytosol]. 2 oxoglutarate reversible transport via symport, encoded by WP_091039368.1.

Genes: WP_091039368.1, WP_091031980.1, WP_091027392.1, WP_091038324.1, WP_091039156.1, WP_091040216.1, WP_091032564.1, WP_091040629.1, WP_091028886.1, WP_091040240.1, WP_091040241.1, WP_091027968.1, WP_091036085.1, WP_091036089.1, WP_091036094.1, WP_091036106.1, WP_091037285.1, WP_091039610.1, WP_091030378.1, WP_091027281.1, WP_091036189.1, WP_091038647.1, WP_091032548.1